2-deoxy-D-ribose 1-phosphate degradation in [Clostridium] innocuum 2959

Class: Carbohydrate degradation. Proteins placed by automatic annotation (unreviewed entries).

Sub-pathway: D-glyceraldehyde 3-phosphate and acetaldehyde from 2-deoxy-alpha-D-ribose 1-phosphate
Step 2 of 2: deoxyribose-phosphate aldolase (EC 4.1.2.4). Genes: deoC (HMPREF1094_04482, N9V063), deoC (HMPREF1094_00795, N9VD72), deoC (HMPREF1094_04171, N9WL70), deoC (HMPREF1094_02116, N9WUV3)
  2-deoxy-D-ribose 5-phosphate = D-glyceraldehyde 3-phosphate + acetaldehyde [RHEA:12821]
